One subsystem of 74940 (GEMsforTrophicLevels), a genome-scale metabolic model of Oncorhynchus tshawytscha: 160 reactions and 320 genes (part 1 of 2).

1. HMR_3743, EC 2.3.1.13
   CoA + H+ + N-arachidonoylglycine ⇌ arachidonyl-CoA + glycine  (mitochondria)
   Genes: ENSOTSG00005008897
   Evidence: PMID 10903396, 10079066

2. HMR_3940, EC 1.14.16.1
   O2 + phenylalanine + tetrahydrobiopterin → dihydrobiopterin + H2O + tyrosine  (cytosol)
   Genes: LOC112214201 or LOC112217195
   Evidence: PMID 3298976, 4074362

3. L-Tyrosine, Tetrahydrobiopterin:Oxygen Oxidoreductase (3-Hydroxylating), EC 1.14.16.2
   O2 + tetrahydrobiopterin + tyrosine → dihydrobiopterin + H2O + L-dopa  (cytosol)
   Genes: th

4. HMR_6730, EC 2.1.1.6
   L-dopa + SAM → 3-O-methyldopa + H+ + SAH  (cytosol)
   Genes: lrrc51 or ENSOTSG00005001955 or comta or LOC112254367 or ENSOTSG00005045196
   Evidence: PMID 12075857

5. HMR_6731, EC 4.1.1.28
   H+ + L-dopa → CO2 + dopamine  (cytosol)
   Genes: LOC112222811 or LOC112228375

6. HMR_6734
   H2O + salsolinol ⇌ acetaldehyde + dopamine  (cytosol)
   Evidence: PMID 8891913, 10556560

7. HMR_6765
   3-methoxytyramine + acetaldehyde ⇌ H2O + N-methylsalsolinol  (cytosol)
   Evidence: PMID 8891913, 10556560

8. HMR_6738
   H2O + salsolinol-1-carboxylate ⇌ dopamine + pyruvate  (cytosol)
   Evidence: PMID 10556560, 8891914

9. HMR_6741, EC 1.14.17.1
   ascorbate + dopamine + O2 → dehydroascorbic acid + H2O + noradrenaline  (cytosol)
   Genes: ENSOTSG00005020597 or LOC112257386

10. HMR_6742
   4,6,7-trihydroxy-1,2,3,4-tetrahydroisoquinoline + H2O ⇌ formaldehyde + noradrenaline  (cytosol)
   Evidence: PMID 8891913

11. HMR_6712
   1,2,3,4-tetrahydro-beta-carboline + H2O ⇌ formaldehyde + tryptamine  (cytosol)
   Evidence: PMID 8891913

12. HMR_6744
   H+ + H2O + N-methyl-4,6,7-trihydroxy-1,2,3,4-tetrahydroisoquinoline ⇌ adrenaline + formaldehyde  (cytosol)
   Evidence: PMID 8891913

13. HMR_6745, EC 1.4.3.4
   adrenaline + H2O + O2 → 3,4-dihydroxymandelaldehyde + H2O2 + methylamine  (cytosol)
   Genes: ENSOTSG00005005970 or LOC112242720 or zgc:66484 or maoa

14. HMR_6753, EC 1.2.1.5
   3,4-dihydroxymandelaldehyde + H2O + NAD+ → 3,4-dihydroxymandelate + 2 H+ + NADH  (cytosol)
   Genes: ENSOTSG00005013455 or LOC112226240 or ENSOTSG00005016623 or ENSOTSG00005018406 or aldh3a2b or ENSOTSG00005018883 or ENSOTSG00005020216 or ENSOTSG00005020254 or ENSOTSG00005020757 or ENSOTSG00005020926 or LOC112247463 or aldh9a1b or ENSOTSG00005039202 or aldh3b4 or LOC112232681
   Evidence: PMID 10424772, 11958479, 3466164

15. Catechol O-Methyltransferase, EC 2.1.1.6
   3,4-dihydroxymandelate + SAM ⇌ H+ + SAH + vanillylmandelate  (cytosol)
   Genes: lrrc51 or ENSOTSG00005001955 or comta or LOC112254367 or ENSOTSG00005045196

16. HMR_6754, EC 1.2.1.5
   3,4-dihydroxymandelaldehyde + H2O + NADP+ → 3,4-dihydroxymandelate + 2 H+ + NADPH  (cytosol)
   Genes: ENSOTSG00005013455 or LOC112226240 or ENSOTSG00005016623 or ENSOTSG00005018406 or aldh3a2b or ENSOTSG00005018883 or ENSOTSG00005020216 or ENSOTSG00005020254 or ENSOTSG00005020757 or ENSOTSG00005020926 or LOC112247463 or aldh9a1b or ENSOTSG00005039202 or aldh3b4 or LOC112232681
   Evidence: PMID 11790142, 12604221

17. HMR_6756, EC 1.1.1.1
   3,4-dihydroxymandelaldehyde + H+ + NADH ⇌ 3,4-dihydroxyphenylethyleneglycol + NAD+  (cytosol)
   Genes: adhfe1 or LOC112261663 or ENSOTSG00005020900 or ENSOTSG00005021220

18. HMR_6757, EC 2.1.1.6
   3,4-dihydroxyphenylethyleneglycol + SAM → 3-methoxy-4-hydroxyphenylethyleneglycol + H+ + SAH  (cytosol)
   Genes: lrrc51 or ENSOTSG00005001955 or comta or LOC112254367 or ENSOTSG00005045196

19. HMR_6746, EC 2.1.1.6
   adrenaline + SAM → H+ + L-metanephrine + SAH  (cytosol)
   Genes: lrrc51 or ENSOTSG00005001955 or comta or LOC112254367 or ENSOTSG00005045196

20. L-Metanephrine:Oxygen Oxidoreductase (Deaminating) (Flavin-Containing), EC 1.4.3.4
   H2O + L-metanephrine + O2 → 3-methoxy-4-hydroxyphenylglycolaldehyde + H2O2 + methylamine  (cytosol)
   Genes: ENSOTSG00005005970 or LOC112242720 or zgc:66484 or maoa

21. HMR_6748, EC 1.2.1.5
   3-methoxy-4-hydroxyphenylglycolaldehyde + H2O + NAD+ → 2 H+ + NADH + vanillylmandelate  (cytosol)
   Genes: ENSOTSG00005013455 or LOC112226240 or ENSOTSG00005016623 or ENSOTSG00005018406 or aldh3a2b or ENSOTSG00005018883 or ENSOTSG00005020216 or ENSOTSG00005020254 or ENSOTSG00005020757 or ENSOTSG00005020926 or LOC112247463 or aldh9a1b or ENSOTSG00005039202 or aldh3b4 or LOC112232681
   Evidence: PMID 17379813, 18621017

22. HMR_6749, EC 1.2.1.5
   3-methoxy-4-hydroxyphenylglycolaldehyde + H2O + NADP+ → 2 H+ + NADPH + vanillylmandelate  (cytosol)
   Genes: ENSOTSG00005013455 or LOC112226240 or ENSOTSG00005016623 or ENSOTSG00005018406 or aldh3a2b or ENSOTSG00005018883 or ENSOTSG00005020216 or ENSOTSG00005020254 or ENSOTSG00005020757 or ENSOTSG00005020926 or LOC112247463 or aldh9a1b or ENSOTSG00005039202 or aldh3b4 or LOC112232681
   Evidence: PMID 17379813, 18621017

23. HMR_6818
   adrenaline + O2 → adrenochrome + H+ + 2 H2O  (cytosol)

24. HMR_6819, EC 1.6.5.5
   adrenochrome-O-semiquinone + H+ + NADP+ ⇌ adrenochrome + NADPH  (cytosol)
   Genes: cryz
   Evidence: PMID 9164836

25. HMR_6820, EC 2.5.1.18
   5-S-glutathionyl-adrenochrome hydroquinone ⇌ adrenochrome + GSH  (cytosol)
   Genes: LOC112254567 or LOC112225920 or ENSOTSG00005002552 or LOC112261768 or ENSOTSG00005006610 or LOC112248322 or ENSOTSG00005007341 or LOC112222411 or LOC112253768 or ENSOTSG00005015816 or LOC112226750 or ENSOTSG00005017033 or ENSOTSG00005018437 or ENSOTSG00005020191 or ENSOTSG00005020271 or ENSOTSG00005020801 or ENSOTSG00005021103 or ENSOTSG00005021260 or gstr or ENSOTSG00005022907 or ENSOTSG00005030323 or ENSOTSG00005033184 or LOC112221077 or ENSOTSG00005046241 or gstt2 or ENSOTSG00005047390
   Evidence: PMID 9164836, 9038184

26. HMR_6723, EC 2.5.1.18
   3-hydroxykynurenine-O-beta-D-glucoside + GSH ⇌ glutathionyl-3-hydroxykynurenine glucoside + H2O  (cytosol)
   Genes: LOC112254567 or LOC112225920 or ENSOTSG00005002552 or LOC112261768 or ENSOTSG00005006610 or LOC112248322 or ENSOTSG00005007341 or LOC112222411 or LOC112253768 or ENSOTSG00005015816 or LOC112226750 or ENSOTSG00005017033 or ENSOTSG00005018437 or ENSOTSG00005020191 or ENSOTSG00005020271 or ENSOTSG00005020801 or ENSOTSG00005021103 or ENSOTSG00005021260 or gstr or ENSOTSG00005022907 or ENSOTSG00005030323 or ENSOTSG00005033184 or LOC112221077 or ENSOTSG00005046241 or gstt2 or ENSOTSG00005047390
   Evidence: PMID 10409626

27. HMR_6811, EC 2.5.1.18
   5-S-glutathionyl-dopamine ⇌ dopamine-O-quinone + GSH  (cytosol)
   Genes: LOC112254567 or LOC112225920 or ENSOTSG00005002552 or LOC112261768 or ENSOTSG00005006610 or LOC112248322 or ENSOTSG00005007341 or LOC112222411 or LOC112253768 or ENSOTSG00005015816 or LOC112226750 or ENSOTSG00005017033 or ENSOTSG00005018437 or ENSOTSG00005020191 or ENSOTSG00005020271 or ENSOTSG00005020801 or ENSOTSG00005021103 or ENSOTSG00005021260 or gstr or ENSOTSG00005022907 or ENSOTSG00005030323 or ENSOTSG00005033184 or LOC112221077 or ENSOTSG00005046241 or gstt2 or ENSOTSG00005047390
   Evidence: PMID 9164836, 10903891

28. HMR_6813, EC 1.11.1.7, 1.11.1.8, 1.11.2.2
   dopamine-O-quinone + H2O2 → dopaminochrome + H+ + 2 H2O  (cytosol)
   Genes: ENSOTSG00005021190 or tpo or LOC112219409 or LOC112216378 or LOC112231092 or epx

29. HMR_6814, EC 1.6.5.5
   aminochrome-O-semiquinone + NADP+ ⇌ dopaminochrome + NADPH  (cytosol)
   Genes: cryz

30. HMR_6815, EC 2.5.1.18
   5-S-glutathionyl-aminochrome reduced ⇌ dopaminochrome + GSH  (cytosol)
   Genes: LOC112254567 or LOC112225920 or ENSOTSG00005002552 or LOC112261768 or ENSOTSG00005006610 or LOC112248322 or ENSOTSG00005007341 or LOC112222411 or LOC112253768 or ENSOTSG00005015816 or LOC112226750 or ENSOTSG00005017033 or ENSOTSG00005018437 or ENSOTSG00005020191 or ENSOTSG00005020271 or ENSOTSG00005020801 or ENSOTSG00005021103 or ENSOTSG00005021260 or gstr or ENSOTSG00005022907 or ENSOTSG00005030323 or ENSOTSG00005033184 or LOC112221077 or ENSOTSG00005046241 or gstt2 or ENSOTSG00005047390
   Evidence: PMID 9503014, 8307579, 9480897, 2034681, 2345169, 8276420, 8473333, 1885604, 7587384, 8617495, 7789971, 9396740, 9417084, 8703034, 9278457, 10783391, 12618591, 12042665, 12720545, 14742434

31. HMR_6817, EC 1.6.5.5
   dopaminochrome + H+ + NADPH ⇌ leukoaminochrome + NADP+  (cytosol)
   Genes: cryz
   Evidence: PMID 9164836

32. HMR_6824, EC 2.5.1.18
   5-S-glutathionyl-noradrenochrome hydroquinone ⇌ GSH + noradrenochrome  (cytosol)
   Genes: LOC112254567 or LOC112225920 or ENSOTSG00005002552 or LOC112261768 or ENSOTSG00005006610 or LOC112248322 or ENSOTSG00005007341 or LOC112222411 or LOC112253768 or ENSOTSG00005015816 or LOC112226750 or ENSOTSG00005017033 or ENSOTSG00005018437 or ENSOTSG00005020191 or ENSOTSG00005020271 or ENSOTSG00005020801 or ENSOTSG00005021103 or ENSOTSG00005021260 or gstr or ENSOTSG00005022907 or ENSOTSG00005030323 or ENSOTSG00005033184 or LOC112221077 or ENSOTSG00005046241 or gstt2 or ENSOTSG00005047390
   Evidence: PMID 9038184, 9164836

33. HMR_6883, EC 2.5.1.18
   5-S-glutathionyl-L-dopa ⇌ GSH + L-dopaquinone  (cytosol)
   Genes: LOC112254567 or LOC112225920 or ENSOTSG00005002552 or LOC112261768 or ENSOTSG00005006610 or LOC112248322 or ENSOTSG00005007341 or LOC112222411 or LOC112253768 or ENSOTSG00005015816 or LOC112226750 or ENSOTSG00005017033 or ENSOTSG00005018437 or ENSOTSG00005020191 or ENSOTSG00005020271 or ENSOTSG00005020801 or ENSOTSG00005021103 or ENSOTSG00005021260 or gstr or ENSOTSG00005022907 or ENSOTSG00005030323 or ENSOTSG00005033184 or LOC112221077 or ENSOTSG00005046241 or gstt2 or ENSOTSG00005047390
   Evidence: PMID 10903891

34. HMR_6886, EC 2.5.1.18
   5-S-glutathionyl-dopachrome hydroquinone ⇌ GSH + L-dopachrome  (cytosol)
   Genes: LOC112254567 or LOC112225920 or ENSOTSG00005002552 or LOC112261768 or ENSOTSG00005006610 or LOC112248322 or ENSOTSG00005007341 or LOC112222411 or LOC112253768 or ENSOTSG00005015816 or LOC112226750 or ENSOTSG00005017033 or ENSOTSG00005018437 or ENSOTSG00005020191 or ENSOTSG00005020271 or ENSOTSG00005020801 or ENSOTSG00005021103 or ENSOTSG00005021260 or gstr or ENSOTSG00005022907 or ENSOTSG00005030323 or ENSOTSG00005033184 or LOC112221077 or ENSOTSG00005046241 or gstt2 or ENSOTSG00005047390
   Evidence: PMID 10903891

35. HMR 6876
   2-carboxy-2,3-dihydro-5,6-dihydroxyindole + L-dopaquinone ⇌ L-dopa + L-dopachrome  (cytosol)
   Evidence: PMID 11744399

36. HMR_6878
   5-(S-L-cysteinyl)-dopaquinone + L-dopa ⇌ 5-S-cysteinyldopa + L-dopaquinone  (cytosol)
   Evidence: PMID 10903891

37. HMR_6877
   5-S-cysteinyldopa ⇌ cysteine + L-dopaquinone  (cytosol)
   Evidence: PMID 8931873, 8819121

38. HMR_6875
   2-carboxy-2,3-dihydro-5,6-dihydroxyindole + H+ ⇌ L-dopaquinone  (cytosol)
   Evidence: PMID 11744399

39. HMR_6880
   1,4-benzothiazine-O-quinonimine + 5-S-cysteinyldopa ⇌ 3,4-dihydro-1,4-benzothiazine-3-carboxylate + 5-(S-L-cysteinyl)-dopaquinone  (cytosol)
   Evidence: PMID 10490271, 10806337

40. HMR_6881
   3,4-dihydro-1,4-benzothiazine-3-carboxylate → benzothiazine + CO2 + H+  (cytosol)
   Evidence: PMID 10806337, 10490271

41. HMR_6882
   3,5-dihydroxy-3,4-dihydro-1,4-benzothiazine ⇌ benzothiazine + H2O  (cytosol)
   Evidence: PMID 10806337, 10490271

42. HMR_6879
   1,4-benzothiazine-O-quinonimine + H+ + H2O ⇌ 5-(S-L-cysteinyl)-dopaquinone  (cytosol)
   Evidence: PMID 10490271, 10806337

43. HMR_6885, EC 1.6.5.5
   L-dopachrome + NADPH ⇌ dopachrome-O-semiquinone + H+ + NADP+  (cytosol)
   Genes: cryz
   Evidence: PMID 12582999, 10903891

44. HMR_6888, EC 5.3.3.12
   L-dopachrome → 5,6-dihydroxyindole-2-carboxylate  (cytosol)
   Genes: LOC112237246 or LOC112234462

45. HMR_6889, EC 1.1.3.-, 1.14.18.1
   5,6-dihydroxyindole-2-carboxylate + O2 → 5,6-indolequinone-2-carboxylate + H2O2  (cytosol)
   Genes: tyr or ENSOTSG00005011006 or LOC112232177 or LOC112261046 or LOC112214693
   Evidence: PMID 11171088

46. HMR_6823, EC 1.6.5.5
   H+ + NADP+ + noradrenochrome-O-semiquinone ⇌ NADPH + noradrenochrome  (cytosol)
   Genes: cryz
   Evidence: PMID 9164836

47. HMR_6807
   6,7-dihydroxy-1,2,3,4-tetrahydroisoquinoline + H2O ⇌ dopamine + formaldehyde  (cytosol)
   Evidence: PMID 8891913

48. HMR_6758, EC 1.4.3.4, 1.4.3.6, 1.4.3.21, 1.4.3.22
   dopamine + H2O + O2 → 3,4-dihydroxyphenylacetaldehyde + H+ + H2O2 + NH3  (cytosol)
   Genes: LOC112235204 or LOC112216529 or ENSOTSG00005005970 or LOC112242720 or zgc:66484 or LOC112227831 or maoa

49. HMR_6759, EC 4.2.1.78
   3,4-dihydroxyphenylacetaldehyde + dopamine ⇌ H2O + norlaudanosoline  (cytosol)
   Evidence: PMID 8891913, 10556560

50. HMR_6760, EC 1.2.1.5
   3,4-dihydroxyphenylacetaldehyde + H2O + NAD+ → 3,4-dihydroxyphenylacetate + 2 H+ + NADH  (cytosol)
   Genes: ENSOTSG00005013455 or LOC112226240 or ENSOTSG00005016623 or ENSOTSG00005018406 or aldh3a2b or ENSOTSG00005018883 or ENSOTSG00005020216 or ENSOTSG00005020254 or ENSOTSG00005020757 or ENSOTSG00005020926 or LOC112247463 or aldh9a1b or ENSOTSG00005039202 or aldh3b4 or LOC112232681

51. HMR_6762, EC 2.1.1.6
   3,4-dihydroxyphenylacetate + SAM → H+ + homovanillate + SAH  (cytosol)
   Genes: lrrc51 or ENSOTSG00005001955 or comta or LOC112254367 or ENSOTSG00005045196

52. HMR_6761, EC 1.2.1.5
   3,4-dihydroxyphenylacetaldehyde + H2O + NADP+ → 3,4-dihydroxyphenylacetate + 2 H+ + NADPH  (cytosol)
   Genes: ENSOTSG00005013455 or LOC112226240 or ENSOTSG00005016623 or ENSOTSG00005018406 or aldh3a2b or ENSOTSG00005018883 or ENSOTSG00005020216 or ENSOTSG00005020254 or ENSOTSG00005020757 or ENSOTSG00005020926 or LOC112247463 or aldh9a1b or ENSOTSG00005039202 or aldh3b4 or LOC112232681

53. HMR_6763, EC 2.1.1.6
   dopamine + SAM → 3-methoxytyramine + H+ + SAH  (cytosol)
   Genes: lrrc51 or ENSOTSG00005001955 or comta or LOC112254367 or ENSOTSG00005045196

54. HMR_6764, EC 1.4.3.4
   3-methoxytyramine + H2O + O2 → 3-methoxy-4-hydroxyphenylacetaldehyde + H+ + H2O2 + NH3  (cytosol)
   Genes: ENSOTSG00005005970 or LOC112242720 or zgc:66484 or maoa

55. HMR_6766, EC 1.2.1.5
   3-methoxy-4-hydroxyphenylacetaldehyde + H2O + NAD+ → 2 H+ + homovanillate + NADH  (cytosol)
   Genes: ENSOTSG00005013455 or LOC112226240 or ENSOTSG00005016623 or ENSOTSG00005018406 or aldh3a2b or ENSOTSG00005018883 or ENSOTSG00005020216 or ENSOTSG00005020254 or ENSOTSG00005020757 or ENSOTSG00005020926 or LOC112247463 or aldh9a1b or ENSOTSG00005039202 or aldh3b4 or LOC112232681
   Evidence: PMID 17379813, 18621017

56. HMR_6767, EC 1.2.1.5
   3-methoxy-4-hydroxyphenylacetaldehyde + H2O + NADP+ → 2 H+ + homovanillate + NADPH  (cytosol)
   Genes: ENSOTSG00005013455 or LOC112226240 or ENSOTSG00005016623 or ENSOTSG00005018406 or aldh3a2b or ENSOTSG00005018883 or ENSOTSG00005020216 or ENSOTSG00005020254 or ENSOTSG00005020757 or ENSOTSG00005020926 or LOC112247463 or aldh9a1b or ENSOTSG00005039202 or aldh3b4 or LOC112232681
   Evidence: PMID 1898068

57. HMR_6808, EC 1.11.1.7
   dopamine + H2O2 → dopamine-O-quinone + 2 H2O  (cytosol)
   Genes: LOC112262195 or LOC112256541 or ENSOTSG00005021190 or LOC112219409 or LOC112216378 or LOC112231092 or epx
   Evidence: PMID 9164836

58. HMR_6713, EC 1.4.3.4, 1.4.3.22
   H2O + O2 + tryptamine → H+ + H2O2 + indole-3-acetaldehyde + NH3  (cytosol)
   Genes: LOC112216529 or ENSOTSG00005005970 or LOC112242720 or zgc:66484 or LOC112227831 or maoa

59. HMR_6714, EC 1.2.1.3
   H2O + indole-3-acetaldehyde + NAD+ → 2 H+ + indoleacetate + NADH  (cytosol)
   Genes: ENSOTSG00005018406 or aldh3a2b or ENSOTSG00005018883 or aldh9a1a.1 or ENSOTSG00005020216 or ENSOTSG00005020254 or ENSOTSG00005020757 or ENSOTSG00005020926 or LOC112227395 or LOC112240293 or LOC112247463 or ENSOTSG00005032898 or aldh9a1b or ENSOTSG00005039202 or LOC112245903 or aldh7a1 or LOC112239159

60. HMR_6715, EC 2.1.1.6
   indoleacetate + SAM → methyl-indole-3-acetate + SAH  (cytosol)
   Genes: lrrc51 or ENSOTSG00005001955 or comta or LOC112254367 or ENSOTSG00005045196
   Evidence: PMID 8527006

61. HMR_6743, EC 2.1.1.28
   noradrenaline + SAM → adrenaline + H+ + SAH  (cytosol)
   Genes: LOC112223306

62. HMR_6750, EC 2.1.1.6
   noradrenaline + SAM → H+ + normetanephrine + SAH  (cytosol)
   Genes: lrrc51 or ENSOTSG00005001955 or comta or LOC112254367 or ENSOTSG00005045196

63. HMR_6751, EC 1.4.3.4
   H2O + normetanephrine + O2 → 3-methoxy-4-hydroxyphenylglycolaldehyde + H+ + H2O2 + NH3  (cytosol)
   Genes: ENSOTSG00005005970 or LOC112242720 or zgc:66484 or maoa

64. HMR_6752, EC 1.4.3.4
   H2O + noradrenaline + O2 → 3,4-dihydroxymandelaldehyde + H+ + H2O2 + NH3  (cytosol)
   Genes: ENSOTSG00005005970 or LOC112242720 or zgc:66484 or maoa

65. HMR_6822
   noradrenaline → 5 H+ + noradrenochrome  (cytosol)

66. L-Tyrosine:Oxygen Oxidoreductase, EC 1.14.18.1
   2 H+ + O2 + tyrosine → H2O + L-dopa  (cytosol)
   Genes: tyr or ENSOTSG00005011006 or LOC112232177

67. HMR_6768, EC 2.6.1.1, 2.6.1.5, 2.6.1.57
   AKG + tyrosine → 4-hydroxyphenylpyruvate + glutamate  (cytosol)
   Genes: LOC112218477 or LOC112249212 or LOC112263739 or got2a or ENSOTSG00005034411 or LOC112256682 or LOC112252371 or LOC112224613 or tat or LOC112230180
   Evidence: PMID 15865, 3207426, 4396841, 7719646, 7999802

68. HMR_6771, EC 5.3.2.1
   4-hydroxyphenylpyruvate → 2-hydroxy-3-(4-hydroxyphenyl)propenoate  (cytosol)
   Genes: LOC112220788 or ENSOTSG00005022414 or LOC112256110

69. HMR_6772, EC 1.13.11.27
   4-hydroxyphenylpyruvate + O2 → CO2 + homogentisate  (cytosol)
   Genes: LOC112249674 or LOC112263009
   Evidence: PMID 2014797, 3037254, 4627454

70. HMR_6774, EC 1.13.11.5
   homogentisate + O2 → 4-maleylacetoacetate + H+  (cytosol)
   Genes: LOC112227644 or ENSOTSG00005044525
   Evidence: PMID 7705358, 9244427

71. HMR_6776, EC 5.2.1.2
   4-maleylacetoacetate → fumarylacetoacetate  (cytosol)
   Genes: ENSOTSG00005002552 or LOC112261768 or ENSOTSG00005017033

72. HMR_6778, EC 3.7.1.2
   fumarylacetoacetate + H2O → acetoacetate + fumarate + H+  (cytosol)
   Genes: ENSOTSG00005039149 or fah or ENSOTSG00005039161
   Evidence: PMID 8364576

73. (R)-4-Hydroxyphenyllactate Dehydrogenase, EC 1.1.1.222, 1.1.1.237
   4-hydroxyphenylpyruvate + H+ + NADH → 4-hydroxyphenyllactate + NAD+  (cytosol)

74. HMR_6783
   4-hydroxyphenyllactate → 4-coumarate + H2O  (cytosol)

75. HMR_6784, EC 6.2.1.12
   4-coumarate + ATP + CoA → 4-coumaroyl-CoA + AMP + PPi  (cytosol)

76. HMR 6785
   4-coumaroyl-CoA + CoA + H2O + NAD+ → 4-hydroxybenzoyl-CoA + acetyl-CoA + H+ + NADH  (cytosol)

77. 4-Hydroxybenzoyl Coenzyme A Hydrolase, EC 3.1.2.23
   4-hydroxybenzoyl-CoA + H2O → 4-hydroxybenzoate + CoA + H+  (cytosol)

78. prephenate:NAD+ oxidoreductase(decarboxylating), EC 1.3.1.12
   NAD+ + Prephenate ⇌ 4-hydroxyphenylpyruvate + CO2 + H+ + NADH  (cytosol)

79. HMR_4222, EC 2.6.1.7
   4-hydroxy-2-quinolinecarboxylic acid + glutamate + H2O ⇌ AKG + kynurenine  (cytosol)
   Genes: ENSOTSG00005006351 or LOC112214602 or kyat1 or LOC112251473
   Evidence: PMID 10756023

80. HMR_4244, EC 2.6.1.7
   3-hydroxy-L-kynurenine + AKG → 4-(2-amino-3-hydroxyphenyl)-2,4-dioxobutanoate + glutamate  (cytosol)
   Genes: ENSOTSG00005006351 or LOC112214602 or kyat1 or LOC112251473
   Evidence: PMID 1017797

81. HMR_4245
   4-(2-amino-3-hydroxyphenyl)-2,4-dioxobutanoate → H2O + xanthurenate  (cytosol)
   Evidence: PMID 18124509, 6027578

82. HMR_4246, EC 2.6.1.7
   3-hydroxy-L-kynurenine + AKG ⇌ glutamate + H2O + xanthurenate  (cytosol)
   Genes: ENSOTSG00005006351 or LOC112214602 or kyat1 or LOC112251473
   Evidence: PMID 10559215, 8908429

83. HMR_6722, EC 2.6.1.-
   3-hydroxykynurenine-O-beta-D-glucoside + AKG ⇌ glutamate + H2O + xanthurenate-8-O-beta-D-glucoside  (cytosol)
   Genes: got1l1
   Evidence: PMID 10409626

84. HMR_6725, EC 2.6.1.1, 2.6.1.5, 2.6.1.57
   AKG + phenylalanine ⇌ glutamate + phenylpyruvate  (cytosol)
   Genes: LOC112218477 or LOC112249212 or LOC112263739 or got2a or ENSOTSG00005034411 or LOC112256682 or LOC112252371 or LOC112224613 or tat or LOC112230180

85. HMR_6726, EC 1.13.11.27
   O2 + phenylpyruvate → 2-hydroxyphenylacetate + CO2  (cytosol)
   Genes: LOC112249674 or LOC112263009

86. HMR_6727, EC 5.3.2.1
   phenylpyruvate → 2-hydroxy-3-phenylpropenoate  (cytosol)
   Genes: LOC112220788 or ENSOTSG00005022414 or LOC112256110

87. HMR_4248
   H+ + oxo-xanthurenate ⇌ xanthurenate  (cytosol)
   Evidence: PMID 8986443, 8908429

88. HMR_4220, EC 1.14.13.9
   3-hydroxy-L-kynurenine + H2O + NADP+ ⇌ H+ + kynurenine + NADPH + O2  (cytosol)
   Genes: LOC112252917 or LOC112253512

89. HMR_4224, EC 3.7.1.3
   H2O + kynurenine → alanine + anthranilate + H+  (cytosol)
   Genes: ENSOTSG00005024717 or LOC112255189 or ENSOTSG00005043609
   Evidence: PMID 12850267, 2243296, 2732805, 377059, 501446, 6027578, 6466295

90. HMR_6720
   2 H+ + kynurenine + UDP-glucuronate → 3-hydroxykynurenine-O-beta-D-glucoside + UDP  (cytosol)

91. HMR_6721, EC 3.5.4.-
   3-hydroxykynurenine-O-beta-D-glucoside + NADH → 4-(2-amino-3-hydroxyphenyl)-4-oxobutanoic acid-O-glucoside + NAD+ + NH3  (cytosol)
   Evidence: PMID 10409626

92. HMR_6770, EC 1.4.3.2
   H2O + O2 + tyrosine → 4-hydroxyphenylpyruvate + H+ + H2O2 + NH3  (cytosol)
   Genes: ENSOTSG00005005970 or LOC112242720 or zgc:66484 or maoa
   Evidence: PMID 15865, 3207426, 4396841, 7719646, 7999802

93. HMR_6787, EC 4.1.1.28
   H+ + tyrosine → CO2 + tyramine  (cytosol)
   Genes: LOC112222811 or LOC112228375

94. HMR_6788, EC 2.1.1.49, 2.1.1.6
   SAM + tyramine → H+ + N-methyltyramine + SAH  (cytosol)
   Genes: lrrc51 or ENSOTSG00005001955 or comta or LOC112254367 or ENSOTSG00005045196
   Evidence: PMID 9813302, 10552930

95. HMR_6802, EC 2.1.1.-
   N-methyltyramine + SAM → H+ + hordenine + SAH  (cytosol)

Subsystem: Phenylalanine, tyrosine and tryptophan biosynthesis